# Mitophagy - animal - Mus caroli (Ryukyu mouse)
KEGG pathway mcal04137
Organism: Mus caroli (Ryukyu mouse) (Eukaryotes > Animals > Mammals > Rodents)
Genes are placed on KEGG's reference pathway by orthology. The organism may not use every step.
Class: Cellular Processes > Transport and catabolism

[Interactions and regulation (reference wiring, genes placed by orthology)]
* Amfr activates the complex of Uba52 group (Uba52, Ubb, Rps27a, 110293569 [RP-S27Ae]) + Mfn1 group (Mfn1, Mfn2, Rhot1, Rhot2, Fkbp8, Tomm70) by ubiquitination.
* Smurf1/Smurf2 activates the complex of Uba52 group + Mfn1 group by ubiquitination.
* Traf2 activates the complex of Uba52 group + Mfn1 group by ubiquitination.
* Marchf5 activates the complex of Uba52 group + Mfn1 group by ubiquitination.
* Ambra1 activates Pink1 and Huwe1.
* Pink1 activates Bcl2l1 by phosphorylation.
* Bcl2l1 inhibits Pgam5.
* Pgam5 inhibits Fundc1 by dephosphorylation.
* Fundc1 binds Gabarapl1 group (Gabarapl1, Gabarapl2, Gabarap, Map1lc3b, Map1lc3a).
* Huwe1 activates the complex of Uba52 group + Mfn1 group by ubiquitination.
* The complex of Pink1 + Tomm40/Tomm40l + Tomm70 + Tomm20/Tomm20l + Tomm7 activates Siah1/110286912 [SIAH1], Arih1 and Becn1.
* The complex of Pink1 + Tomm40/Tomm40l + Tomm70 + Tomm20/Tomm20l + Tomm7 activates Prkn by phosphorylation.
* Arih1 activates the complex of Uba52 group + Mfn1 group by ubiquitination.
* Siah1/110286912 [SIAH1] activates the complex of Uba52 group + Mfn1 group by ubiquitination.
* Prkn activates the complex of Uba52 group + Mfn1 group by ubiquitination.
* Prkn inhibits Mfn2.
* Mfn2 binds Opa1.
* Mul1 activates the complex of Uba52 group + Mfn1 group by ubiquitination.
* Tbk1 activates Sqstm1/110302322 [SQSTM1], Calcoco2/110288087 [CALCOCO2]/110310812 [CALCOCO2] and Optn by phosphorylation.
* Calcoco2/110288087 [CALCOCO2]/110310812 [CALCOCO2] binds Gabarapl1 group.
* Sqstm1/110302322 [SQSTM1] binds Gabarapl1 group.
* Optn binds Gabarapl1 group.
* Usp8 activates Prkn.
* Usp15 inhibits Mfn1 group.
* Mfn1 group binds Tax1bp1, Sqstm1/110302322 [SQSTM1], Calcoco2/110288087 [CALCOCO2]/110310812 [CALCOCO2], Optn and Nbr1.
* Tax1bp1 binds Gabarapl1 group.
* Nbr1 binds Gabarapl1 group.
* Usp30 inhibits Mfn1 group.
* Csnk2a1/Csnk2a2/Csnk2b inhibits Fundc1 by phosphorylation.
* Src inhibits Fundc1 by phosphorylation.
* Ulk1 activates Fundc1, Bnip3 and Bnip3l by phosphorylation.
* Bnip3l binds Gabarapl1 group.
* Bnip3 binds Gabarapl1 group.
* Eif2ak3 phosphorylates Eif2s1.
* Eif2s1 activates Atf4.
* Atf4 induces expression of Prkn.
* Hras group (Hras, Kras, Nras, Mras, Rras, Rras2) indirectly activates Hif1a.
* Hif1a induces expression of Bnip3 and Bnip3l.
* Mapk10/Mapk9/Mapk8 activates Jun by phosphorylation.
* E2f1 induces expression of Bnip3.
* Rela represses expression of Bnip3.
* Bcl2l13 binds Gabarapl1 group.
* Fkbp8 binds Gabarapl1 group.
* Mul1 binds Gabarapl1 group.
* Samm50 binds Gabarapl1 group.
* Phb2 binds Gabarapl1 group.
* Nlrx1 binds Gabarapl1 group.
* Mtx1/Mtx3/Mtx2 binds Gabarapl1 group.
* Foxo3 activates Cited2.
* Cited2 represses expression of Bnip3l.
* Sp1 induces expression of Bnip3l.
* Tp53 induces expression of Bnip3l.
* Rabgef1 activates Rab5a group (Rab5a, Rab5b, Rab5c, 110291569 [RAB5B]).
* The complex of Mon1b/Mon1a + Ccz1 activates Rab7a/Rab7b/110305273 [RAB7A].
* Prkn indirectly activates Mitf, Tfeb and Tfe3.
* Fis1 activates Tbc1d15/Tbc1d17.
* Tbc1d15/Tbc1d17 activates Rab7a/Rab7b/110305273 [RAB7A].

[Genes]
* Hras (110297313): GTPase HRas isoform X2 [K02833]
* Uba52 (110299956): ubiquitin-60S ribosomal protein L40 [K02927]
* Ubb (110304504): ubiquitin-like [K02927]
* 110293569: ubiquitin-like [K02977]
* Rps27a (110305141): ubiquitin-40S ribosomal protein S27a [K02977]
* Csnk2a1 (110290051): casein kinase II subunit alpha [K03097; EC 2.7.11.1]
* Csnk2a2 (110299969): casein kinase II subunit alpha' [K03097; EC 2.7.11.1]
* Csnk2b (110284378): casein kinase II subunit beta isoform X1 [K03115]
* Traf2 (110289986): TNF receptor-associated factor 2 isoform X1 [K03173; EC 2.3.2.27]
* Eif2s1 (110306909): translation initiation factor 2 subunit 1 [K03237]
* Atf4 (110310868): cyclic AMP-dependent transcription factor ATF-4 [K04374]
* Mapk10 (110294148): mitogen-activated protein kinase 10 isoform X1 [K04440; EC 2.7.11.24]
* Mapk9 (110304169): mitogen-activated protein kinase 9 isoform X1 [K04440; EC 2.7.11.24]
* Mapk8 (110308920): mitogen-activated protein kinase 8 isoform X1 [K04440; EC 2.7.11.24]
* Jun (110292423): transcription factor AP-1 [K04448]
* Tp53 (110305297): cellular tumor antigen p53 isoform X1 [K04451]
* 110286912: E3 ubiquitin-protein ligase SIAH1B [K04506; EC 2.3.2.27]
* Siah1 (110299927): E3 ubiquitin-protein ligase SIAH1 isoform X1 [K04506; EC 2.3.2.27]
* Prkn (110312630): E3 ubiquitin-protein ligase parkin isoform X1 [K04556; EC 2.3.2.31]
* Bcl2l1 (110288823): bcl-2-like protein 1 [K04570]
* Smurf1 (110294160): E3 ubiquitin-protein ligase SMURF1 isoform X1 [K04678; EC 2.3.2.26]
* Smurf2 (110304371): E3 ubiquitin-protein ligase SMURF2 isoform X1 [K04678; EC 2.3.2.26]
* Sp1 (110310111): transcription factor Sp1 [K04684]
* Rela (110285703): transcription factor p65 [K04735]
* Tbk1 (110303265): serine/threonine-protein kinase TBK1 [K05410; EC 2.7.11.10]
* Pink1 (110292810): serine/threonine-protein kinase PINK1, mitochondrial [K05688; EC 2.7.11.1]
* Src (110310031): proto-oncogene tyrosine-protein kinase Src isoform X1 [K05704; EC 2.7.10.2]
* Mfn2 (110292135): mitofusin-2 [K06030; EC 3.6.5.-]
* Samm50 (110310177): outer membrane protein insertion porin family [K07277]
* Kras (110296194): GTPase KRas isoform X1 [K07827]
* Nras (110290873): GTPase NRas [K07828]
* Rras (110298333): ras-related protein R-Ras [K07829]
* Rras2 (110297889): ras-related protein R-Ras2 [K07830]
* Mras (110300983): ras-related protein M-Ras isoform X1 [K07831]
* Rhot1 (110304156): mitochondrial Rho GTPase 1 [K07870; EC 3.6.5.-]
* Rhot2 (110283854): mitochondrial Rho GTPase 2 [K07871; EC 3.6.5.-]
* Rab5a (110312675): ras-related protein Rab-5A [K07887]
* 110291569: ras-related protein Rab-5B [K07888]
* Rab5b (110303170): ras-related protein Rab-5B [K07888]
* Rab5c (110305560): ras-related protein Rab-5C [K07889]
* Rab7a (110295700): ras-related protein Rab-7a [K07897; EC 3.6.5.2]
* 110305273: ras-related protein Rab-7a [K07897; EC 3.6.5.2]
* Rab7b (110303526): ras-related protein Rab-7b isoform X1 [K07898]
* Hif1a (110306746): hypoxia-inducible factor 1-alpha isoform X5 [K08268]
* Becn1 (110304706): beclin-1 isoform X1 [K08334]
* Gabarapl1 (110296219): gamma-aminobutyric acid receptor-associated protein-like 1 [K08341]
* Gabarapl2 (110300377): gamma-aminobutyric acid receptor-associated protein-like 2 [K08341]
* Gabarap (110304720): gamma-aminobutyric acid receptor-associated protein [K08341]
* Eif2ak3 (110296130): eukaryotic translation initiation factor 2-alpha kinase 3 isoform X1 [K08860; EC 2.7.11.1]
* Tfe3 (110286603): transcription factor E3 isoform X1 [K09105]
* Foxo3 (110302833): forkhead box protein O3 [K09408]
* Mitf (110296033): microphthalmia-associated transcription factor isoform X5 [K09455]
* Fkbp8 (110300760): peptidyl-prolyl cis-trans isomerase FKBP8 isoform X1 [K09574; EC 5.2.1.8]
* Map1lc3b (110299884): microtubule-associated proteins 1A/1B light chain 3B [K10435]
* Map1lc3a (110308937): microtubule-associated proteins 1A/1B light chain 3A [K10435]
* Huwe1 (110286178): E3 ubiquitin-protein ligase HUWE1 isoform X1 [K10592; EC 2.3.2.26]
* Amfr (110299792): E3 ubiquitin-protein ligase AMFR [K10636; EC 2.3.2.36]
* Marchf5 (110285907): E3 ubiquitin-protein ligase MARCH5 isoform X1 [K10660; EC 2.3.2.27]
* Tomm40 (110297512): mitochondrial import receptor subunit TOM40 [K11518]
* Tomm40l (110305263): mitochondrial import receptor subunit TOM40 [K11518]
* Usp8 (110312254): ubiquitin carboxyl-terminal hydrolase 8 [K11839; EC 3.4.19.12]
* Usp30 (110294301): ubiquitin carboxyl-terminal hydrolase 30 isoform X2 [K11851; EC 3.4.19.12]
* Arih1 (110301233): E3 ubiquitin-protein ligase ARIH1 isoform X1 [K11968; EC 2.3.2.31]
* Nlrx1 (110301264): NLR family member X1 [K12653]
* Vcp (110292814): transitional endoplasmic reticulum ATPase [K13525]
* 110302322: LOW QUALITY PROTEIN: sequestosome-1-like [K14381]
* Sqstm1 (110304268): sequestosome-1 isoform X1 [K14381]
* Bnip3 (110299168): BCL2/adenovirus E1B 19 kDa protein-interacting protein 3 [K15464]
* Bnip3l (110309445): BCL2/adenovirus E1B 19 kDa protein-interacting protein 3-like [K15465]
* Bcl2l13 (110296135): Bcl-2-like protein 13 [K15485]
* Tfeb (110312421): transcription factor EB isoform X1 [K15590]
* Pgam5 (110294306): serine/threonine-protein phosphatase PGAM5, mitochondrial isoform X1 [K15637; EC 3.1.3.16]
* Mul1 (110293230): mitochondrial ubiquitin ligase activator of NFKB 1 [K15688; EC 2.3.2.27]
* Opa1 (110311890): optic atrophy protein 1 [K17079; EC 3.6.5.5]
* Phb2 (110296780): prohibitin-2 [K17081]
* E2f1 (110289983): transcription factor E2F1 [K17454]
* Tomm70 (110311508): mitochondrial import receptor subunit TOM70 [K17768]
* Tomm20 (110300492): mitochondrial import receptor subunit TOM20 [K17770]
* Tomm20l (110306832): mitochondrial import receptor subunit TOM20 [K17770]
* Tomm7 (110295261): mitochondrial import receptor subunit TOM7 homolog [K17771]
* Mtx1 (110290862): metaxin [K17776]
* Mtx3 (110308302): metaxin [K17776]
* Mtx2 (110310823): metaxin [K17776]
* Atg9a (110290732): autophagy-related protein 9A [K17907]
* Atg9b (110294368): autophagy-related protein 9B [K17907]
* Fis1 (110294636): mitochondrial fission 1 protein [K17969]
* Ambra1 (110309853): activating molecule in BECN1-regulated autophagy protein 1 isoform X1 [K17985]
* Fundc1 (110286778): FUN14 domain-containing protein 1 [K17986]
* Nbr1 (110306136): next to BRCA1 gene 1 protein isoform X1 [K17987]
* Tbc1d17 (110299206): TBC1 domain family member 17 isoform X1 [K19945]
* Optn (110289680): optineurin [K19946]
* Rabgef1 (110294317): rab5 GDP/GTP exchange factor isoform X1 [K20131]
* Tbc1d15 (110303056): TBC1 domain family member 15 isoform X1 [K20168]
* Mon1b (110300292): vacuolar fusion protein MON1 homolog B [K20195]
* Mon1a (110301488): vacuolar fusion protein MON1 homolog A [K20195]
* Usp15 (110302885): ubiquitin carboxyl-terminal hydrolase 15 isoform X1 [K21343; EC 3.4.19.12]
* Tax1bp1 (110296185): tax1-binding protein 1 isoform X1 [K21347]
* 110288087: LOW QUALITY PROTEIN: calcium-binding and coiled-coil domain-containing protein 2-like [K21348]
* Calcoco2 (110304554): calcium-binding and coiled-coil domain-containing protein 2 [K21348]
* 110310812: LOW QUALITY PROTEIN: calcium-binding and coiled-coil domain-containing protein 2-like [K21348]
* Mfn1 (110291101): mitofusin 1 [K21356; EC 3.6.5.-]
* Ulk1 (110294005): serine/threonine-protein kinase ULK1 isoform X1 [K21357; EC 2.7.11.1]
* Cited2 (110303211): Cbp/p300-interacting transactivator 2 [K21361]
* Ccz1 (110294188): vacuolar fusion protein CCZ1 homolog [K27045]
